S-adenosyl-L-methionine biosynthesis in Frieseomelitta varia

Class: Amino-acid biosynthesis. Proteins placed by automatic annotation (unreviewed entries).

Sub-pathway: S-adenosyl-L-methionine from L-methionine
Step 1 of 1: methionine adenosyltransferase (EC 2.5.1.6). Genes: E2986_13240 (A0A833RBV8)
  L-methionine + ATP + H2O = S-adenosyl-L-methionine + phosphate + diphosphate [RHEA:21080]
